Organism: Ovis aries

Ligands in cell-cell communication lists:
- FAT1: listed by ConnectomeDB2025; inferred from the human pair; PMID 33420124
- IHH: listed by ConnectomeDB2025; inferred from the human pair; PMID 23665349
- LRRTM4: listed by ConnectomeDB2025; inferred from the human pair; PMID 23911103
- WNT3A: listed by ConnectomeDB2025; inferred from the human pair; PMID 30963603

Receptor: GPC3